A KEGG organism pathway
Organism: Erythrobacter aureus (Prokaryotes > Bacteria > Alphaproteobacteria > Erythrobacter)
The steps and any description are KEGG's general ones. This genome's genes are matched to them by orthology.
Only part of this genome's gene assignments is listed here.

[Interactions and regulation (reference wiring, genes placed by orthology)]
  DVR09_06625 [iscS]/DVR09_06630 [iscS] activates DVR09_13085 [TST].
  DVR09_06625 [iscS]/DVR09_06630 [iscS] activates DVR09_00015 [moeB].

[Genes]
  DVR09_03010: tRNA 2-thiouridine(34) synthase MnmA [K00566; EC 2.8.1.13]
  DVR09_13085: sulfurtransferase [K01011; EC 2.8.1.1, 2.8.1.2]
  DVR09_08140: molybdenum cofactor biosynthesis protein MoaE [K03635; EC 2.8.1.12]
  moaC (DVR09_08150): cyclic pyranopterin monophosphate synthase MoaC [K03637; EC 4.6.1.17]
  moaB (DVR09_08145): molybdenum cofactor biosynthesis protein B [K03638; EC 2.7.7.75]
  moaB (DVR09_10535): molybdenum cofactor biosynthesis protein B [K03638; EC 2.7.7.75]
  DVR09_08130: GTP 3',8-cyclase MoaA [K03639; EC 4.1.99.22]
  DVR09_06625: cysteine desulfurase [K04487; EC 2.8.1.7]
  DVR09_06630: cysteine desulfurase [K04487; EC 2.8.1.7]
  DVR09_00015: HesA/MoeB/ThiF family protein [K21029; EC 2.7.7.80]

Name of this pathway: Sulfur relay system - Erythrobacter aureus
KEGG pathway err04122
Class: Genetic Information Processing > Folding, sorting and degradation
